Lipoprotein biosynthesis (N-acyl transfer) in Rhodobacter capsulatus SB 1003

Class: Protein modification. Proteins placed by automatic annotation (unreviewed entries).

Member: apolipoprotein N-acyltransferase (EC 2.3.1.269). Genes: lnt (RCAP_rcc01119, D5ARK6)
  N-terminal S-1,2-diacyl-sn-glyceryl-L-cysteinyl-[lipoprotein] + a glycerophospholipid = N-acyl-S-1,2-diacyl-sn-glyceryl-L-cysteinyl-[lipoprotein] + a 2-acyl-sn-glycero-3-phospholipid + H(+) [RHEA:48228]
